# Pyrimidine metabolism - Benincasa hispida (wax gourd)
KEGG pathway bhj00240
Organism: Benincasa hispida (wax gourd) (Eukaryotes > Plants > Eudicots > Cucumber family)
Projected from a reference pathway through KEGG orthologs, so not all of it need apply to this organism.
Class: Metabolism > Nucleotide metabolism

Pyrimidine degradation, uracil => beta-alanine, thymine => 3-aminoisobutanoate (module M00046, complete in this genome):
(1) Uracil <=> 5,6-Dihydrouracil. 5,6-Dihydrouracil + NADP+ <=> Uracil + NADPH + H+ (R00978, EC 1.3.1.2). Catalysed by dihydropyrimidine dehydrogenase (NADP+): PYD1 (120083488).
(2) 5,6-Dihydrouracil <=> 3-Ureidopropionate. 5,6-Dihydrouracil + H2O <=> 3-Ureidopropionate (R02269, EC 3.5.2.2). Catalysed by dihydropyrimidinase: PYD2 (120088134).
(3) 3-Ureidopropionate => beta-Alanine. 3-Ureidopropionate + H2O <=> beta-Alanine + CO2 + Ammonia (R00905, EC 3.5.1.6). Catalysed by beta-ureidopropionase: BETA-UP (120078813).
(4) New starting compound: Thymine <=> (R)-5,6-Dihydrothymine. (R)-5,6-Dihydrothymine + NADP+ <=> Thymine + NADPH + H+ (R01415, EC 1.3.1.2). Catalysed by dihydropyrimidine dehydrogenase (NADP+): PYD1.
(5) (R)-5,6-Dihydrothymine <=> (R)-3-Ureidoisobutyrate. (R)-5,6-Dihydrothymine + H2O <=> (R)-3-Ureidoisobutyrate (R03055, EC 3.5.2.2). Catalysed by dihydropyrimidinase: PYD2.
(6) (R)-3-Ureidoisobutyrate => (R)-3-Amino-2-methylpropanoate. (R)-3-Ureidoisobutyrate + H2O <=> (R)-3-Amino-2-methylpropanoate + CO2 + Ammonia (R04666, EC 3.5.1.6). Catalysed by beta-ureidopropionase: BETA-UP.

Pyrimidine deoxyribonucleotide biosynthesis, UDP => dTTP (module M00938, complete in this genome):
(1) UDP => dUDP. dUDP + Thioredoxin disulfide + H2O <=> Thioredoxin + UDP (R02018, EC 1.17.4.1). Catalysed by ribonucleoside-diphosphate reductase subunit M1: RNR1 (120072518); ribonucleoside-diphosphate reductase subunit M2: 120070349, 120071338.
(2) dUDP <=> dUTP. ATP + dUDP <=> ADP + dUTP (R02331, EC 2.7.4.6). Catalysed by nucleoside-diphosphate kinase: NDPK2 (120069294), 120084490, NDPK1 (120085629).
(3) dUTP => dUMP. dUTP + H2O <=> dUMP + Diphosphate (R02100, EC 3.6.1.23). Catalysed by dUTP diphosphatase: DUT1 (120075554).
(4) dUMP => dTMP. dUMP + 5,10-Methylenetetrahydrofolate <=> Dihydrofolate + dTMP (R02101, EC 2.1.1.45). Catalysed by dihydrofolate reductase / thymidylate synthase: 120088401.
(5) dTMP => dTDP. ATP + dTMP <=> ADP + dTDP (R02094, EC 2.7.4.9). Catalysed by dTMP kinase: ZEU1 (120075421).
(6) dTDP <=> dTTP. ATP + dTDP <=> ADP + dTTP (R02093, EC 2.7.4.6). Catalysed by nucleoside-diphosphate kinase: NDPK2, 120084490, NDPK1.

Pyrimidine ribonucleotide biosynthesis, UMP => UDP/UTP,CDP/CTP (module M00052, complete in this genome):
(1) UMP <=> UDP. ATP + UMP <=> ADP + UDP (R00158, EC 2.7.4.14, 2.7.4.22). Catalysed by uridylate kinase: 120072549; UMP-CMP kinase: 120091468, 120068460, 120088381.
(2) UDP <=> UTP. ATP + UDP <=> ADP + UTP (R00156, EC 2.7.4.6). Catalysed by nucleoside-diphosphate kinase: NDPK2, 120084490, NDPK1.
(3) UTP => CTP. ATP + UTP + Ammonia <=> ADP + Orthophosphate + CTP (R00571, EC 6.3.4.2). Catalysed by CTP synthase: EMB2742 (120069083), 120069788, 120087202. Alternatively: ATP + UTP + L-Glutamine + H2O <=> ADP + Orthophosphate + CTP + L-Glutamate (R00573, EC 6.3.4.2). Catalysed by CTP synthase: EMB2742, 120069788, 120087202.
(4) CTP <=> CDP. ATP + CDP <=> ADP + CTP (R00570, EC 2.7.4.6). Catalysed by nucleoside-diphosphate kinase: NDPK2, 120084490, NDPK1.

Deoxyribonucleotide biosynthesis, ADP/GDP/CDP/UDP => dATP/dGTP/dCTP/dUTP (module M00053, complete in this genome):
(1) ADP => dADP. dADP + Thioredoxin disulfide + H2O <=> Thioredoxin + ADP (R02017, EC 1.17.4.1). Catalysed by ribonucleoside-diphosphate reductase subunit M1: RNR1; ribonucleoside-diphosphate reductase subunit M2: 120070349, 120071338.
(2) dADP => dATP. ATP + dADP <=> ADP + dATP (R01137, EC 2.7.4.6). Catalysed by nucleoside-diphosphate kinase: NDPK2, 120084490, NDPK1.
(3) New starting compound: GDP => dGDP. dGDP + Thioredoxin disulfide + H2O <=> GDP + Thioredoxin (R02019, EC 1.17.4.1). Catalysed by ribonucleoside-diphosphate reductase subunit M1: RNR1; ribonucleoside-diphosphate reductase subunit M2: 120070349, 120071338.
(4) dGDP => dGTP. ATP + dGDP <=> ADP + dGTP (R01857, EC 2.7.4.6). Catalysed by nucleoside-diphosphate kinase: NDPK2, 120084490, NDPK1.
(5) New starting compound: CDP => dCDP. dCDP + Thioredoxin disulfide + H2O <=> Thioredoxin + CDP (R02024, EC 1.17.4.1). Catalysed by ribonucleoside-diphosphate reductase subunit M1: RNR1; ribonucleoside-diphosphate reductase subunit M2: 120070349, 120071338.
(6) dCDP <=> dCTP. ATP + dCDP <=> ADP + dCTP (R02326, EC 2.7.4.6). Catalysed by nucleoside-diphosphate kinase: NDPK2, 120084490, NDPK1.
(7) New starting compound: UDP => dUDP. Reaction R02018 (RNR1, 120070349, 120071338), as in step 1 of module M00938.
(8) dUDP <=> dUTP. Reaction R02331 (NDPK2, 120084490, NDPK1), as in step 2 of module M00938.

Further reactions:
* L-Glutamine => Carbamoyl phosphate. 2 ATP + L-Glutamine + HCO3- + H2O <=> 2 ADP + Orthophosphate + L-Glutamate + Carbamoyl phosphate (R00575, EC 6.3.5.5). Catalysed by carbamoyl-phosphate synthase large subunit: CARB (120086592); carbamoyl-phosphate synthase small subunit: CARA (120082203).
* Carbamoyl phosphate => N-Carbamoyl-L-aspartate. Carbamoyl phosphate + L-Aspartate <=> Orthophosphate + N-Carbamoyl-L-aspartate (R01397, EC 2.1.3.2). Catalysed by aspartate carbamoyltransferase catalytic subunit: PYRB (120091680).
* N-Carbamoyl-L-aspartate <=> (S)-Dihydroorotate. (S)-Dihydroorotate + H2O <=> N-Carbamoyl-L-aspartate (R01993, EC 3.5.2.3). Catalysed by dihydroorotase: 120085289, 120090102.
* (S)-Dihydroorotate <=> Orotate. (S)-Dihydroorotate + Quinone <=> Orotate + Hydroquinone (R01868, EC 1.3.5.2). Catalysed by dihydroorotate dehydrogenase: 120067803.
* Orotate + 5-Phospho-alpha-D-ribose 1-diphosphate <=> Orotidine 5'-phosphate. Orotidine 5'-phosphate + Diphosphate <=> Orotate + 5-Phospho-alpha-D-ribose 1-diphosphate (R01870, EC 2.4.2.10). Catalysed by uridine monophosphate synthetase: 120067948.
* Orotidine 5'-phosphate => UMP. Orotidine 5'-phosphate <=> UMP + CO2 (R00965, EC 4.1.1.23). Catalysed by uridine monophosphate synthetase: 120067948.
* Uracil => UMP. UMP + Diphosphate <=> Uracil + 5-Phospho-alpha-D-ribose 1-diphosphate (R00966, EC 2.4.2.9). Catalysed by uracil phosphoribosyltransferase: 120072557.
* UMP => Uridine. UMP + H2O <=> Uridine + Orthophosphate (R00963, EC 3.1.3.5). Catalysed by 5'/3'-nucleotidase: 120068808, 120070167.
* Uridine => UMP. ATP + Uridine <=> ADP + UMP (R00964, EC 2.7.1.48). Catalysed by uridine kinase: 120081552, 120071089, 120071778, 120085106.
* Uracil <=> Pseudouridine 5'-phosphate. Uracil + D-Ribose 5-phosphate <=> Pseudouridine 5'-phosphate + H2O (R01055, EC 4.2.1.70). Catalysed by pseudouridylate synthase: 120070679.
* Uridine => UMP. UTP + Uridine <=> UDP + UMP (R00967). Catalysed by uridine kinase: 120081552, 120071089, 120071778, 120085106.
* Uridine => UMP. GTP + Uridine <=> GDP + UMP (R00968, EC 2.7.1.48). Catalysed by uridine kinase: 120081552, 120071089, 120071778, 120085106.
* Uridine => UMP. ITP + Uridine <=> IDP + UMP (R00970). Catalysed by uridine kinase: 120081552, 120071089, 120071778, 120085106.
* Uridine => Uracil. Uridine + H2O <=> Uracil + D-Ribose (R01080, EC 3.2.2.3). Catalysed by uridine nucleosidase: URH2 (120083507), URH1 (120074592).
* Uridine => UMP. dGTP + Uridine <=> dGDP + UMP (R01880). Catalysed by uridine kinase: 120081552, 120071089, 120071778, 120085106.
* Uridine => UMP. dTTP + Uridine <=> dTDP + UMP (R02097). Catalysed by uridine kinase: 120081552, 120071089, 120071778, 120085106.
* Uridine => UMP. dCTP + Uridine <=> dCDP + UMP (R02327). Catalysed by uridine kinase: 120081552, 120071089, 120071778, 120085106.
* Uridine => UMP. dUTP + Uridine <=> dUDP + UMP (R02332). Catalysed by uridine kinase: 120081552, 120071089, 120071778, 120085106.
* UDP => UMP. UDP + H2O <=> UMP + Orthophosphate (R00155, EC 3.6.1.5). Catalysed by apyrase: 120079810; apyrase: 120073155, 120085487.
* dUMP => dUDP. ATP + dUMP <=> ADP + dUDP (R02098, EC 2.7.4.9). Catalysed by dTMP kinase: ZEU1.
* dUMP => Deoxyuridine. dUMP + H2O <=> Deoxyuridine + Orthophosphate (R02102, EC 3.1.3.5, 3.1.3.89). Catalysed by 5'/3'-nucleotidase: 120068808, 120070167; 5'-deoxynucleotidase: 120080499, 120068056.
* Deoxyuridine => dUMP. ATP + Deoxyuridine <=> ADP + dUMP (R02099, EC 2.7.1.21). Catalysed by thymidine kinase: 120082462, TK1A (120088087).
* dTMP => Thymidine. dTMP + H2O <=> Thymidine + Orthophosphate (R01569, EC 3.1.3.5, 3.1.3.89). Catalysed by 5'/3'-nucleotidase: 120068808, 120070167; 5'-deoxynucleotidase: 120080499, 120068056.
* Thymidine => dTMP. ATP + Thymidine <=> ADP + dTMP (R01567, EC 2.7.1.21). Catalysed by thymidine kinase: 120082462, TK1A.
* dTDP => dTMP. dTDP + H2O <=> dTMP + Orthophosphate (R02092, EC 3.6.1.5). Catalysed by apyrase: 120079810; apyrase: 120073155, 120085487.
* dTTP => dTDP. dTTP + H2O <=> dTDP + Orthophosphate (R02095, EC 3.6.1.5). Catalysed by apyrase: 120079810; apyrase: 120073155, 120085487.
* dTTP => dTMP. dTTP + H2O <=> dTMP + Diphosphate (R11323, EC 3.6.1.9). Catalysed by ectonucleotide pyrophosphatase/phosphodiesterase family member 1/3: 120080174.
* UTP => UDP. UTP + H2O <=> UDP + Orthophosphate (R00159, EC 3.6.1.5). Catalysed by apyrase: 120079810; apyrase: 120073155, 120085487.
* UTP => UMP. UTP + H2O <=> UMP + Diphosphate (R00662, EC 3.6.1.9). Catalysed by ectonucleotide pyrophosphatase/phosphodiesterase family member 1/3: 120080174.
* CTP => CMP. CTP + H2O <=> CMP + Diphosphate (R00515, EC 3.6.1.9). Catalysed by ectonucleotide pyrophosphatase/phosphodiesterase family member 1/3: 120080174.
* Cytidine => CMP. ATP + Cytidine <=> ADP + CMP (R00513, EC 2.7.1.48). Catalysed by uridine kinase: 120081552, 120071089, 120071778, 120085106.
* CMP => Cytidine. CMP + H2O <=> Cytidine + Orthophosphate (R00511, EC 3.1.3.5, 3.1.3.91). Catalysed by 5'/3'-nucleotidase: 120068808, 120070167; 7-methylguanosine nucleotidase: 120082007.
* Cytidine => CMP. UTP + Cytidine <=> UDP + CMP (R00516). Catalysed by uridine kinase: 120081552, 120071089, 120071778, 120085106.
* CMP <=> CDP. ATP + CMP <=> ADP + CDP (R00512, EC 2.7.4.14). Catalysed by UMP-CMP kinase: 120091468, 120068460, 120088381.
* CDP => CMP. CDP + H2O <=> CMP + Orthophosphate (R00514, EC 3.6.1.5). Catalysed by apyrase: 120079810; apyrase: 120073155, 120085487.
* dCTP => dCMP. dCTP + H2O <=> dCMP + Diphosphate (R01668, EC 3.6.1.12). Catalysed by dCTP diphosphatase: 120070149, 120070722, 120083515, 120072296, 120085363.
* dCMP => dUMP. dCMP + H2O <=> dUMP + Ammonia (R01663, EC 3.5.4.12). Catalysed by dCMP deaminase: 120083369.
* dCMP => Deoxycytidine. dCMP + H2O <=> Deoxycytidine + Orthophosphate (R01664, EC 3.1.3.5, 3.1.3.89). Catalysed by 5'/3'-nucleotidase: 120068808, 120070167; 5'-deoxynucleotidase: 120080499, 120068056.
* dCMP <=> dCDP. ATP + dCMP <=> ADP + dCDP (R01665, EC 2.7.4.14). Catalysed by UMP-CMP kinase: 120091468, 120068460, 120088381.
* 2'-Deoxy-5-hydroxymethylcytidine-5'-diphosphate => 2'-Deoxy-5-hydroxymethylcytidine-5'-triphosphate. 2'-Deoxy-5-hydroxymethylcytidine-5'-diphosphate + ATP <=> 2'-Deoxy-5-hydroxymethylcytidine-5'-triphosphate + ADP (R00139, EC 2.7.4.6). Catalysed by nucleoside-diphosphate kinase: NDPK2, 120084490, NDPK1.
* Deoxycytidine => Deoxyuridine. Deoxycytidine + H2O <=> Deoxyuridine + Ammonia (R02485, EC 3.5.4.5). Catalysed by cytidine deaminase: 120070665.
* Cytidine => CMP. GTP + Cytidine <=> GDP + CMP (R00517, EC 2.7.1.48). Catalysed by uridine kinase: 120081552, 120071089, 120071778, 120085106.
* Cytidine => CMP. dATP + Cytidine <=> dADP + CMP (R01548). Catalysed by uridine kinase: 120081552, 120071089, 120071778, 120085106.
* Cytidine => Uridine. Cytidine + H2O <=> Uridine + Ammonia (R01878, EC 3.5.4.5). Catalysed by cytidine deaminase: 120070665.
* Cytidine => CMP. dGTP + Cytidine <=> dGDP + CMP (R02091). Catalysed by uridine kinase: 120081552, 120071089, 120071778, 120085106.
* Cytidine => CMP. dCTP + Cytidine <=> dCDP + CMP (R02371). Catalysed by uridine kinase: 120081552, 120071089, 120071778, 120085106.
* Cytidine => CMP. dUTP + Cytidine <=> dUDP + CMP (R02372). Catalysed by uridine kinase: 120081552, 120071089, 120071778, 120085106.
* CTP => CDP. CTP + H2O <=> CDP + Orthophosphate (R00569, EC 3.6.1.5). Catalysed by apyrase: 120079810; apyrase: 120073155, 120085487.
* P1,P4-Bis(5'-uridyl) tetraphosphate => UTP. P1,P4-Bis(5'-uridyl) tetraphosphate + H2O <=> UTP + UMP (R00969, EC 3.6.1.17). Catalysed by bis(5'-nucleosidyl)-tetraphosphatase: NUDX25 (120080883).
* 3'-UMP => Uridine. 3'-UMP + H2O <=> Uridine + Orthophosphate (R01877, EC 3.1.3.6). Catalysed by 5'/3'-nucleotidase: 120068808, 120070167.
* 3'-CMP => Cytidine. 3'-CMP + H2O <=> Cytidine + Orthophosphate (R02370, EC 3.1.3.6). Catalysed by 5'/3'-nucleotidase: 120068808, 120070167.

Compounds on the reference map, across all species:
UDP; DNA; RNA; CMP; CTP; L-Glutamine; UTP; Urea; beta-Alanine; UMP; Uracil; CDP; 5-Phospho-alpha-D-ribose 1-diphosphate; Carbamoyl phosphate; Thymine; Thymidine; 3-Oxopropanoate; dCMP; Orotate; Uridine; (S)-Dihydroorotate; dTDP; dTMP; dUMP; Cytosine; Malonate; 5,6-Dihydrouracil; N-Carbamoyl-L-aspartate; dCTP; dTTP; dUTP; Cytidine; Deoxyuridine; 2-Deoxy-D-ribose 1-phosphate; dCDP; Barbiturate; Deoxycytidine; 3',5'-Cyclic CMP; 3-Hydroxypropanoate; Orotidine 5'-phosphate; Pseudouridine 5'-phosphate; (R)-3-Amino-2-methylpropanoate; dUDP; 3'-UMP; Carbamate; Pseudouridine; Methylmalonate; 2',3'-Cyclic CMP; 2',3'-Cyclic UMP; 5-Methylcytosine; 3-Ureidopropionate; 5-Hydroxymethyldeoxycytidylate; 5-Methylbarbiturate; 3'-CMP; P1,P4-Bis(5'-uridyl) tetraphosphate; 2'-Deoxy-5-hydroxymethylcytidine-5'-diphosphate; 2'-Deoxy-5-hydroxymethylcytidine-5'-triphosphate; 3-Oxo-3-ureidopropanoate; (Z)-3-Ureidoacrylate peracid; (Z)-3-Peroxyaminoacrylate; Aminoacrylate; Ureidoacrylate; 3-Oxo-3-ureidoisobutyrate; (R)-5,6-Dihydrothymine; (R)-3-Ureidoisobutyrate; 3',5'-Cyclic UMP

Modules complete in this genome:
* Pyrimidine degradation, uracil => beta-alanine, thymine => 3-aminoisobutanoate (M00046)
* Pyrimidine ribonucleotide biosynthesis, UMP => UDP/UTP,CDP/CTP (M00052)
* Deoxyribonucleotide biosynthesis, ADP/GDP/CDP/UDP => dATP/dGTP/dCTP/dUTP (M00053)
* Pyrimidine deoxyribonucleotide biosynthesis, UDP => dTTP (M00938)

Related pathways:
* Pentose phosphate pathway; Arginine biosynthesis; Alanine, aspartate and glutamate metabolism; Valine, leucine and isoleucine degradation; beta-Alanine metabolism
